# RNA biosynthesis > transcriptional regulation > MYB  transcription factor superfamily > transcription factor (GARP)

Organism: Sequoiadendron giganteum
Source: MapMan bin assignment (PLAZA 5.0)

Genes assigned to this bin (27):
SEGI_00891, SEGI_01473, SEGI_01873, SEGI_02122, SEGI_02853, SEGI_03733, SEGI_04195, SEGI_04867, SEGI_06090, SEGI_08332, SEGI_08353, SEGI_09646, SEGI_15265, SEGI_16758, SEGI_19471, SEGI_19701, SEGI_22171, SEGI_24367, SEGI_26432, SEGI_26811, SEGI_27598, SEGI_33174, SEGI_33316, SEGI_33608, SEGI_35591,
SEGI_40150, SEGI_41563

Identifier: 15.5.2.3
Parent bin: RNA biosynthesis > transcriptional regulation > MYB  transcription factor superfamily
